AGORA2 Aeromonas caviae FDAARGOS 72: Reactions with no subsystem
Organism: Aeromonas caviae FDAARGOS 72
21 reactions and 17 genes.

1. ATP synthase (four protons for one ATP), periplasmatic
   ADP [cytosol] + 4 proton [periplasm] + hydrogenphosphate [cytosol] -> ATP [cytosol] + Water [cytosol] + 3 proton [cytosol]

2. cytochrome oxidase bd (ubiquinol-8: 2 protons), periplasmatic
   2 proton [cytosol] + 0.5 O2 [cytosol] + Ubiquinol-8 [cytosol] -> Water [cytosol] + 2 proton [periplasm] + Ubiquinone-8 [cytosol]

3. frdo, EC 1.18.1.2
   Reduced ferredoxin + Nicotinamide adenine dinucleotide phosphate -> Oxidized ferredoxin + proton + Nicotinamide adenine dinucleotide phosphate - reduced  (cytosol)
   Genes: Aeromonas_caviae_FDAARGOS_72__.RAST.CDS.2039

4. hydrogenase (ubiquinone-8: 2 protons), periplasmatic
   Hydrogen [cytosol] + 2 proton [cytosol] + Ubiquinone-8 [cytosol] -> 2 proton [periplasm] + Ubiquinol-8 [cytosol]

5. NADH dehydrogenase (ubiquinone-8 ), EC 1.6.5.3
   proton + Nicotinamide adenine dinucleotide - reduced + Ubiquinone-8 -> Nicotinamide adenine dinucleotide + Ubiquinol-8  (cytosol)
   Genes: Aeromonas_caviae_FDAARGOS_72__.RAST.CDS.105
   MetaNetX MNXR83430

6. NADH dehydrogenase (ubiquinone-8 & 3.5 protons), periplasmatic
   4.5 proton [cytosol] + Nicotinamide adenine dinucleotide - reduced [cytosol] + Ubiquinone-8 [cytosol] -> 3.5 proton [periplasm] + Nicotinamide adenine dinucleotide [cytosol] + Ubiquinol-8 [cytosol]

7. Nitrate reductase (Ubiquinol-8), periplasmatic
   2 proton [cytosol] + Nitrate [cytosol] + Ubiquinol-8 [cytosol] -> Water [cytosol] + 2 proton [periplasm] + Nitrite [cytosol] + Ubiquinone-8 [cytosol]

8. nitrite Reductase (NADH), EC 1.7.1.15
   5 proton + 3 Nicotinamide adenine dinucleotide - reduced + Nitrite -> 2 Water + 3 Nicotinamide adenine dinucleotide + Ammonium  (cytosol)
   Genes: (Aeromonas_caviae_FDAARGOS_72__.RAST.CDS.3586 or Aeromonas_caviae_FDAARGOS_72__.RAST.CDS.2857) and Aeromonas_caviae_FDAARGOS_72__.RAST.CDS.3578 and (Aeromonas_caviae_FDAARGOS_72__.RAST.CDS.3585 or Aeromonas_caviae_FDAARGOS_72__.RAST.CDS.2858)
   MetaNetX MNXR83471

9. Nitrite reductase (NADP), EC 1.7.1.4
   5 proton + 3 Nicotinamide adenine dinucleotide phosphate - reduced + Nitrite -> 2 Water + 3 Nicotinamide adenine dinucleotide phosphate + Ammonium  (cytosol)
   Genes: (Aeromonas_caviae_FDAARGOS_72__.RAST.CDS.2858 or Aeromonas_caviae_FDAARGOS_72__.RAST.CDS.3585) or (Aeromonas_caviae_FDAARGOS_72__.RAST.CDS.3586 or Aeromonas_caviae_FDAARGOS_72__.RAST.CDS.2857)
   MetaNetX MNXR83472

10. Cytochrome c nitrite reductase, EC 1.7.2.2
   6 Ferricytochrome c + 2 Water + Ammonium <-> 6 Ferrocytochrome C + 8 proton + Nitrite  (cytosol)
   Genes: Aeromonas_caviae_FDAARGOS_72__.RAST.CDS.783
   MetaNetX MNXR93873

11. cytochrome-c oxidase (2 protons), EC 1.9.3.1
   2 Ferrocytochrome C + 2 proton + 0.5 O2 -> 2 Ferricytochrome c + Water  (cytosol)
   Genes: Aeromonas_caviae_FDAARGOS_72__.RAST.CDS.3197 or Aeromonas_caviae_FDAARGOS_72__.RAST.CDS.617 or Aeromonas_caviae_FDAARGOS_72__.RAST.CDS.3198 or Aeromonas_caviae_FDAARGOS_72__.RAST.CDS.616 or Aeromonas_caviae_FDAARGOS_72__.RAST.CDS.615 or Aeromonas_caviae_FDAARGOS_72__.RAST.CDS.614 or Aeromonas_caviae_FDAARGOS_72__.RAST.CDS.3200
   MetaNetX MNXR68605

12. cytochrome-c oxidase (H+/e- = 2), periplasmatic
   2 Ferrocytochrome C [cytosol] + 6 proton [cytosol] + 0.5 O2 [cytosol] -> 2 Ferricytochrome c [cytosol] + Water [cytosol] + 4 proton [periplasm]

13. cytochrome oxidase bd (menaquinol-8: 2 protons), periplasmatic
   2 proton [cytosol] + Menaquinol 8 [cytosol] + 0.5 O2 [cytosol] -> Water [cytosol] + 2 proton [periplasm] + Menaquinone 8 [cytosol]

14. Hydrogenase (menaquinone8: 2 protons), periplasmatic
   Hydrogen [cytosol] + 2 proton [cytosol] + Menaquinone 8 [cytosol] -> 2 proton [periplasm] + Menaquinol 8 [cytosol]

15. Nitrate reductase (Menaquinol-8), periplasmatic
   2 proton [cytosol] + Menaquinol 8 [cytosol] + Nitrate [cytosol] -> Water [cytosol] + 2 proton [periplasm] + Menaquinone 8 [cytosol] + Nitrite [cytosol]

16. NADH dehydrogenase (menaquinone-8 & 0 protons), EC 1.6.5.3
   proton + Menaquinone 8 + Nicotinamide adenine dinucleotide - reduced -> Menaquinol 8 + Nicotinamide adenine dinucleotide  (cytosol)
   Genes: Aeromonas_caviae_FDAARGOS_72__.RAST.CDS.105
   MetaNetX MNXR83428

17. Trimethylamine N-oxide reductase menaquinol 8 (extracellular) irreversible, periplasmatic
   proton [periplasm] + Menaquinol 8 [cytosol] + Trimethylamine N-oxide [periplasm] -> Water [periplasm] + Menaquinone 8 [cytosol] + trimethylamine [periplasm]

18. bio1
   0.0030965 10-Formyltetrahydrofolate + 0.0030965 2-Demethylmenaquinone 8 + 0.0030965 5-Methyltetrahydrofolate + 0.0030965 acyl carrier protein + 0.025011 Peptidoglycan polymer (n subunits) + 0.0030965 Adenosylcobalamin + 0.42793 L-alanine + 0.0030965 S-Adenosyl-L-methionine + 0.2467 L-arginine + 0.20083 L-asparagine + 0.20083 L-aspartate + 40.1102 ATP + 0.0030965 calcium(2+) + 0.0030965 Chloride + 0.010648 cardiolipin (tetraoctadecanoyl, n-C18:0) + 0.010648 cardiolipin (14-methyl-hexadecanoyl, anteiso-C17) + 0.010648 cardiolipin (15-methyl-hexadecanoyl, iso-C17) + 0.0030965 Coenzyme A + 0.0030965 Co2+ + 0.025011 core oligosaccharide lipid A + 0.084104 CTP + 0.0030965 Cu2+ + 0.076147 L-cysteine + 0.012274 dATP + 0.019764 dCTP + 0.019764 dGTP + DNA replication + 0.02504 dTDP-L-rhamnose + 0.012274 dTTP + 0.0030965 Flavin adenine dinucleotide oxidized + 0.0030965 Fe2+ + 0.0030965 Fe3+ + 0.21909 L-glutamine + 0.21909 L-glutamate + 0.50987 Glycine + 0.0030965 Reduced glutathione + 0.13541 GTP + 35.5403 Water + 0.079264 L-histidine + 0.2418 L-isoleucine + 0.0030965 potassium + 0.02504 KDO(2)-lipid IV(A) with laurate + 0.37539 L-leucine + 0.28544 L-lysine + 0.1278 L-methionine + 0.0030965 magnesium + 0.0030965 Mn2+ + 0.0030965 Menaquinone 8 + 0.0030965 Nicotinamide adenine dinucleotide + 0.0030965 Nicotinamide adenine dinucleotide phosphate + 0.010648 phosphatidylethanolamine (dioctadecanoyl, n-C18:0) + 0.010648 Phosphatidylethanolamine (14-methyl-hexadecanoyl, anteiso-C17) + 0.010648 Phosphatidylethanolamine (15-methyl-hexadecanoyl, iso-C17) + 0.010648 Phosphatidylglycerol (dioctadecanoyl, n-C18:0) + 0.010648 Phosphatidylglycerol (14-methyl-hexadecanoyl, anteiso-C17) + 0.010648 Phosphatidylglycerol (15-methyl-hexadecanoyl, iso-C17) + 0.15452 L-phenylalanine + 0.0030965 Protoheme + 0.18435 L-proline + Protein biosynthesis + 0.0030965 Putrescine + 0.0030965 Pyridoxal 5-phosphate + 0.0030965 Ubiquinone-8 + 0.0030965 Riboflavin + RNA transcription + 0.17946 L-serine + 0.0030965 Siroheme + 0.0030965 sulfate + 0.0030965 Spermidine + 0.0030965 5,6,7,8-Tetrahydrofolate + 0.0030965 Thiamine diphosphate + 0.21107 L-threonine + 0.047202 L-tryptophan + 0.12068 L-tyrosine + 0.025011 Undecaprenyl diphosphate + 0.090832 UTP + 0.35223 L-valine + 0.0030965 Zinc -> 0.025011 Peptidoglycan polymer (n-1 subunits) + 40 ADP + 0.0030965 apoprotein + Produced biomass + 0.0030965 Cobinamide + 0.0030965 5,6-Dimethylbenzimidazole + 40 proton + 39.9969 hydrogenphosphate + 0.48459 Diphosphate  (cytosol)

19. Trimethylamine N-oxide reductase demethylmenaquinol 8 (extracellular), periplasmatic
   2-Demethylmenaquinol 8 [cytosol] + proton [periplasm] + Trimethylamine N-oxide [periplasm] <-> 2-Demethylmenaquinone 8 [cytosol] + Water [periplasm] + trimethylamine [periplasm]

20. Hydrogenase (Demethylmenaquinone-8: 2 protons), EC 1.12.99.6
   2-Demethylmenaquinone 8 + Hydrogen -> 2-Demethylmenaquinol 8  (cytosol)
   Genes: Aeromonas_caviae_FDAARGOS_72__.RAST.CDS.178 and Aeromonas_caviae_FDAARGOS_72__.RAST.CDS.181
   MetaNetX MNXR69268

21. NADH dehydrogenase (demethylmenaquinone-8 & 0 protons), EC 1.6.5.3
   2-Demethylmenaquinone 8 + proton + Nicotinamide adenine dinucleotide - reduced -> 2-Demethylmenaquinol 8 + Nicotinamide adenine dinucleotide  (cytosol)
   Genes: Aeromonas_caviae_FDAARGOS_72__.RAST.CDS.105
   MetaNetX MNXR26765